Riboflavin biosynthesis in Stenotrophomonas ginsengisoli

Class: Cofactor biosynthesis. Proteins placed by automatic annotation (unreviewed entries).

Sub-pathway: 2-hydroxy-3-oxobutyl phosphate from D-ribulose 5-phosphate
Step 1 of 1: 3,4-dihydroxy-2-butanone-4-phosphate synthase (EC 4.1.99.12). Genes: ribB (ABB30_10880, A0A0R0D1T4)
  D-ribulose 5-phosphate = (2S)-2-hydroxy-3-oxobutyl phosphate + formate + H(+) [RHEA:18457]

Sub-pathway: 5-amino-6-(D-ribitylamino)uracil from GTP
Step 1 of 4: GTP cyclohydrolase II (EC 3.5.4.25). Genes: ribA (ABB30_08355, A0A0R0DFJ4)
  GTP + 4 H2O = 2,5-diamino-6-hydroxy-4-(5-phosphoribosylamino)-pyrimidine + formate + 2 phosphate + 3 H(+) [RHEA:23704]
Step 2 of 4: diaminohydroxyphosphoribosylaminopyrimidine deaminase (EC 3.5.4.26); 5-amino-6-(5-phosphoribosylamino)uracil reductase (EC 1.1.1.193). Genes: ABB30_10900 (A0A0R0D1F9)
  2,5-diamino-6-hydroxy-4-(5-phosphoribosylamino)-pyrimidine + H2O + H(+) = 5-amino-6-(5-phospho-D-ribosylamino)uracil + NH4(+) [RHEA:21868]
  5-amino-6-(5-phospho-D-ribitylamino)uracil + NADP(+) = 5-amino-6-(5-phospho-D-ribosylamino)uracil + NADPH + H(+) [RHEA:17845]

Sub-pathway: riboflavin from 2-hydroxy-3-oxobutyl phosphate and 5-amino-6-(D-ribitylamino)uracil
Step 1 of 2: 6,7-dimethyl-8-ribityllumazine synthase (EC 2.5.1.78). Genes: ribH (ABB30_10875, A0A0R0DFF3)
  (2S)-2-hydroxy-3-oxobutyl phosphate + 5-amino-6-(D-ribitylamino)uracil = 6,7-dimethyl-8-(1-D-ribityl)lumazine + phosphate + 2 H2O + H(+) [RHEA:26152]
